# RARS2
Organism: Homo sapiens
Evidence: text mining, prediction, high-throughput screens or automatic expansion of pathway diagrams; not curated as such by hand
Identifier: Q5T160
Protein name: Probable arginine--tRNA ligase, mitochondrial

Text-mined or predicted regulation:
- Transcription factors without a cited paper, each regulates transcription of RARS2: CEBPA, E2F1, ESR1, ETS1, FOS, FOXA1, GATA2, HNF4A, SOX2, STAT1 [PAZAR, DoRothEA confidence D]; SOX13 [ReMap, DoRothEA confidence D]

Intercellular roles and location: intracellular